A KEGG organism pathway
Organism: Loxodonta africana (African savanna elephant) (Eukaryotes > Animals > Mammals > Proboscidea)
Derived from the reference map by orthology, which does not show that the pathway is active here.

Reactions
- 2-trans,6-trans-Farnesal => Farnesoic acid. 2-trans,6-trans-Farnesal + NAD+ + H2O <=> Farnesoic acid + NADH + H+ (R08146, EC 1.2.1.3). Catalysed by aldehyde dehydrogenase (NAD+): ALDH2 (100657192), ALDH16A1 (100657230), ALDH3A2 (100657295), ALDH1B1 (100674891).

Name of this pathway: Insect hormone biosynthesis - Loxodonta africana (African savanna elephant)
KEGG pathway lav00981
Class: Metabolism > Metabolism of terpenoids and polyketides
